Reactions with no subsystem in Gardnerella sp. DNF01162
Subsystem of 1973155.3 (emmamglass/bacterialvaginosis_interactions), a genome-scale metabolic model of Gardnerella sp. DNF01162. It holds 92 reactions and 42 genes.
Identifiers like gva:HMPREF0424_1199 are KEGG genes, often of other species, which seem to stand in for this genome's matching genes.

1. biotin carboxylase (rxn34708_c), EC 6.3.4.14
   H2CO3 + Holo-[carboxylase] + ATP <-> ADP + Carboxybiotin-carboxyl-carrier protein + Phosphate + H+  (cytosol)
   Genes: gva:HMPREF0424_1199

2. Alpha-Amylase, Amy3, Putative / 1,4-Alpha-D-Glucan Glucanohydrolase, Putative (rxn31228_c), EC 3.2.1.1
   Starch <-> Dextrin  (cytosol)
   Genes: gva:HMPREF0424_0609 or gva:HMPREF0424_1294 or lfb:C1X05_08485

3. ATP:adenylylsulfate 3'-phosphotransferase (rxn03372_c), EC 2.7.1.25
   Adenylylselenate + ATP <-> 3'-Phosphoadenylylselenate + ADP + H+  (cytosol)
   Genes: azt:TSH58p_03810 or gak:X907_0578 or abq:ABAZ39_06030 or rpe:RPE_1761 or pmob:HG718_01310

4. Pled (rxn26310_c), EC 2.7.7.65
   2 GTP <-> cdiGMP + 2 PPi + 2 H+  (cytosol)
   Genes: mbu:Mbur_1899 or bmx:BMS_2753 or wsu:WS0344 or cpaf:C6V80_04745 or gba:J421_2715 or pcay:FRD00_28285

5. Atp:L-Selenomethione S-Adenosyltransferase (rxn03264_c), EC 2.5.1.6
   H2O + ATP + Selenomethionine <-> Se-Adenosylselenomethionine + Phosphate + PPi + H+  (cytosol)
   Genes: gva:HMPREF0424_0913 or geq:CG018_04705

6. Os03g0599800 protein (rxn21936_c), EC 5.4.99.30
   UDP-L-arabinofuranose <-> UDP-L-arabinose  (cytosol)
   Genes: lacy:A4V08_23345 or gva:HMPREF0424_1179

7. O3-Acetyl-L-serine acetate-lyase (adding hydrogen sulfide) (rxn33241_c), EC 2.5.1.47, 2.5.1.49
   H2S2O3 + O-Acetyl-L-serine + trdrd <-> Sulfite + L-Cysteine + Acetate + H+ + trdox  (cytosol)
   Genes: gvg:HMPREF0421_21031 or gva:HMPREF0424_0640 or pfla:Pflav_073950

8. Citrate Oxaloacetate-Lyase (Forming Acetate From The Pro-S Carboxymethyl Group Of Citrate) (rxn00265_c), EC 4.1.3.6
   Citrate <-> Acetate + Oxaloacetate  (cytosol)

9. Hydrogen Sulfide Nadp Oxidoreductase (rxn31408_c)
   3 H2O + NADP + H2S <-> NADPH + 5 H+ + Sulfite  (cytosol)

10. Protein biosynthesis (protein_rxn)
   0.05 L-Histidine + 0.5 L-Lysine + 0.5 L-Alanine + 0.25 L-Arginine + 0.5 L-Asparagine + 0.5 L-Aspartate + 0.05 L-Cysteine + 0.25 L-Glutamine + 0.5 L-Glutamate + 0.5 Glycine + 0.5 L-Isoleucine + 0.5 L-Leucine + 0.25 L-Methionine + 0.5 L-Phenylalanine + 0.25 L-Proline + 0.5 L-Serine + 0.5 L-Threonine + 0.05 L-Tryptophan + 0.25 L-Tyrosine + 0.5 L-Valine + H2O + 20 ATP -> Protein biosynthesis + 20 ADP + 20 Phosphate  (cytosol)

11. Biomass Reaction (biomass_GmPos)
   0.4 Protein biosynthesis + 0.15 RNA transcription + 0.05 DNA replication + 0.05 Lipid + 0.2 Cell Wall polymer + 0.2 Cofactor Pool + 20 H2O + 20 ATP -> Biomass + 20 ADP + 20 Phosphate  (cytosol)

12. Fructokinase (rxn33497_c), EC 2.7.1.1, 2.7.1.4
   ATP + D-Fructose <-> ADP + H+ + D-fructose-6-phosphate  (cytosol)
   Genes: gva:HMPREF0424_0462

13. (S)-2-Acetolactate pyruvate-lyase (carboxylating) (rxn34626_c), EC 2.2.1.6
   2-Hydroxyethyl-ThPP + Pyruvate <-> TPP + (2S)-2-hydroxy-2-methyl-3-oxobutanoate  (cytosol)
   Genes: gva:HMPREF0424_1043

14. (S)-2-Aceto-2-hydroxybutanoate pyruvate-lyase (carboxylating) (rxn31792_c), EC 2.2.1.6
   2-Oxobutyrate + 2-Hydroxyethyl-ThPP <-> 2-Aceto-2-hydroxybutanoate + TPP  (cytosol)
   Genes: gva:HMPREF0424_1043

15. 2-Acetolactate pyruvate-lyase (carboxylating) (rxn33391_c), EC 2.2.1.6
   Pyruvate + 2-Hydroxyethyl-ThPP <-> TPP + ALCTT  (cytosol)
   Genes: gva:HMPREF0424_1043

16. CTP:tRNA cytidylyltransferase (rxn16221_c), EC 2.7.7.72
   tRNA with a 3' cytidine + CTP <-> tRNA with a 3' CC + PPi + H+  (cytosol)
   Genes: chu:CHU_2535

17. ATP:tRNA adenylyltransferase (rxn16223_c), EC 2.7.7.72
   tRNA with a 3' CC + ATP <-> tRNA with a 3' CCA end + PPi + H+  (cytosol)
   Genes: chu:CHU_2535

18. N-Acetylmuramoyl-Ala amidohydrolase (rxn02875_c), EC 3.5.1.28
   N-Acetylmuramoyl-Ala + H2O <-> N-Acetyl-D-muramoate + L-Alanine  (cytosol)
   Genes: aur:HMPREF9243_1865 or cth:Cthe_0605 or lagl:BEN83_03485

19. aminopeptidase (ala-his) (rxn30239_c)
   L-ala-L-his + H2O <-> L-Alanine + L-Histidine  (cytosol)

20. aminopeptidase (ala-leu) (rxn30240_c)
   L-ala-L-leu + H2O <-> L-Alanine + L-Leucine  (cytosol)

21. aminopeptidase (met-ala) (rxn30247_c)
   L-met-L-ala + H2O <-> L-Alanine + L-Methionine  (cytosol)

22. Ornithine Ketoacid Aminotransferase (rxn38907_c), EC 2.6.1.13
   Pyruvate + Ornithine <-> L-Alanine + L-Glutamate5-semialdehyde  (cytosol)

23. aminopeptidase (ala-gln) (rxn30241_c)
   L-ala-L-gln + H2O <-> L-Alanine + L-Glutamine  (cytosol)

24. ATP:N-acetyl-D-glucosamine 1-phosphotransferase (rxn15882_c), EC 2.7.1.162
   N-Acetyl-beta-D-glucosamine + ATP <-> 2-acetamido-2-deoxy-1-O-phosphonato-alpha-D-glucopyranose + ADP + H+  (cytosol)
   Genes: mro:MROS_1678

25. dTDPglucose 4-epimerase (rxn32605_c), EC 5.1.3.2
   dTDPglucose <-> dTDP-galactose  (cytosol)
   Genes: gva:HMPREF0424_1119

26. Glucose 6-Phosphate Dehydrogenase (G6P-A) (rxn35355_c), EC 1.1.1.49
   NADP + 6-O-phosphonato-alpha-D-glucopyranose <-> NADPH + H+ + 6-phospho-D-glucono-1-5-lactone  (cytosol)
   Genes: gva:HMPREF0424_0185

27. Monocarboxylic acid amide amidohydrolase (rxn06522_c), EC 3.5.1.4
   Monocarboxylic acid amide + H2O <-> Carboxylic acid + NH3  (cytosol)
   Genes: vei:Veis_0353 or lagg:B0E33_10030

28. R05617_c (rxn31476_c)
   14 Farnesylfarnesylgeraniol + 37 1-4-Dihydroxy-2-naphthoate <-> 47 2dmmq7 + 27 CO2 + 14 PPi + 135 H+  (cytosol)
   Genes: gva:HMPREF0424_0615

29. tRNA-guanine:queuine tRNA-ribosyltransferase (rxn06485_c), EC 2.4.2.29
   Base Q + tRNA guanine <-> tRNA queuine + Guanine  (cytosol)
   Genes: gva:HMPREF0424_1343

30. DNA replication (dna_rxn)
   TTP + dATP + 0.5 dCTP + 0.5 dGTP + 4 ATP + H2O -> DNA replication + 4 ADP + 4 Phosphate + PPi  (cytosol)

31. CDP-Diacylglycerol pyrophostatase (n-C14:0) (rxn08200_c), EC 3.6.1.26
   CDP-1,2-ditetradecanoylglycerol + H2O <-> 1,2-ditetradecanoyl-sn-glycerol 3-phosphate + CMP + H+  (cytosol)

32. diacylglycerol kinase (n-C14:0) (rxn08295_c), EC 2.7.1.107
   1,2-Diacyl-sn-glycerol ditetradecanoyl + ATP <-> ADP + 1,2-ditetradecanoyl-sn-glycerol 3-phosphate  (cytosol)

33. myristoyl-1-acylglycerol-3-phosphate O-acyltransferase (rxn10212_c), EC 2.3.1.51
   H+ + Myristoyl-CoA + 1-tetradecanoyl-sn-glycerol 3-phosphate <-> CoA + 1,2-ditetradecanoyl-sn-glycerol 3-phosphate  (cytosol)

34. Pyruvate Oxidase (2) (rxn10878_c)
   H2O + 1.5 O2 + Phosphate + Pyruvate + H+ <-> CO2 + 2 H2O2 + Acetylphosphate  (cytosol)

35. UDP-N-acetylmuramate:L-alanyl-gamma-D-glutamyl-meso-diaminopimelate-D-alanine ligase (rxn09360_c)
   L-alanine-D-glutamate-meso-2,6-diaminoheptanedioate-D-alanine + ATP + UDP-MurNAc <-> UDP-N-acetylmuramoyl-L-alanyl-D-gamma-glutamyl-meso-2,6-diaminopimelate-D-alanine + ADP + Phosphate + H+  (cytosol)

36. UDP-N-acetylmuramoyl-L-alanyl-D-gamma-glutamyl-meso-2,6-diaminopimelate-D-alanine L,D-carboxypeptidase (rxn09359_c)
   UDP-N-acetylmuramoyl-L-alanyl-D-gamma-glutamyl-meso-2,6-diaminopimelate-D-alanine + H2O <-> D-Alanine + UDP-N-acetylmuramoyl-L-alanyl-D-gamma-glutamyl-meso-2-6-diaminopimelate  (cytosol)

37. Sodium Pump (rxn18910_c), EC 3.6.3.9, 7.2.2.l
   H2O [extracellular] + 2 K+ [extracellular] + 3 Na+ [extracellular] + ATP [cytosol] <-> 2 K+ [cytosol] + 3 Na+ [cytosol] + ADP [cytosol] + Phosphate [cytosol] + H+ [cytosol]

38. SPHINGANINE-KINASE-RXN (rxn38711_c), EC 2.7.1.91
   DIHYDRO-SPHINGOSINE + ATP <-> Sphinganine 1-phosphate + ADP + H+  (cytosol)

39. diacylglycerol kinase (n-C16:0) (rxn34879_c), EC 2.7.1.107
   1,2-Diacyl-sn-glycerol dihexadecanoyl + ATP <-> 1,2-dihexadecanoyl-sn-glycerol 3-phosphate + ADP  (cytosol)

40. CDP-Diacylglycerol pyrophostatase (n-C16:0) (rxn08202_c), EC 3.6.1.26
   CDP-1,2-dihexadecanoylglycerol + H2O <-> CMP + H+ + 1,2-dihexadecanoyl-sn-glycerol 3-phosphate  (cytosol)

41. palmitoyl-1-acylglycerol-3-phosphate O-acyltransferase (rxn10211_c), EC 2.3.1.51
   Palmitoyl-CoA + 1-hexadecanoyl-sn-glycerol 3-phosphate <-> CoA + 1,2-dihexadecanoyl-sn-glycerol 3-phosphate  (cytosol)

42. (E)-Octaprenyl-Diphosphate:Isopentenyl-Diphosphate Octaprenyltranstransferase (rxn05028_c), EC 2.5.1.-, 2.5.1.84, 2.5.1.85
   Isopentenyldiphosphate + Farnesylfarnesylgeraniol -> Solanesyl diphosphate + PPi + H+  (cytosol)

43. OPPSYN-RXN (rxn38904_c), EC 2.5.1.-
   Solanesyl diphosphate + Isopentenyldiphosphate -> (2E,6E,10E,14E,18E,22E,26E,30E,34E)-3,7,11,15,19,23,27,31,35,39-decamethyltetraconta-2,6,10,14,18,22,26,30,34,38-decaen-1-yl diphosphate + PPi + H+  (cytosol)

44. undecaprenyl-diphosphate synthase (rxn30322_c)
   Isopentenyldiphosphate + (2E,6E,10E,14E,18E,22E,26E,30E,34E)-3,7,11,15,19,23,27,31,35,39-decamethyltetraconta-2,6,10,14,18,22,26,30,34,38-decaen-1-yl diphosphate -> PPi + H+ + Bactoprenyl diphosphate  (cytosol)

45. undecaprenyl-diphosphate synthase (rxn30323_c)
   (E,E,E,E,E,E,E,Z,Z) Decaprenyl diphosphate + Isopentenyldiphosphate <-> PPi + H+ + Bactoprenyl diphosphate  (cytosol)

46. RXN-12641 (rxn23068_c), EC 1.1.1.-
   NAD + DIHYDRO-SPHINGOSINE <-> NADH + H+ + 3-Dehydrosphinganine  (cytosol)

47. rxn41610_c
   Celloheptaose + Phosphate <-> Maltohexaose + Glucose-1-phosphate  (cytosol)

48. Maltodextrin phosphorylase (maltohexaose) (rxn08942_c)
   Phosphate + Maltohexaose <-> Maltopentaose + Glucose-1-phosphate  (cytosol)

49. Maltodextrin phosphorylase (maltopentaose) (rxn08941_c)
   Phosphate + Maltopentaose <-> Glucose-1-phosphate + Maltotetraose  (cytosol)

50. Phosphatidylglycerol synthase (n-C14:0) (rxn09109_c), EC 2.7.8.5
   Glycerol-3-phosphate + CDP-1,2-ditetradecanoylglycerol <-> Phosphatidylglycerophosphate ditetradecanoyl + CMP  (cytosol)

51. Lipid composition (lipid_rxn)
   0.005 Phosphatidylglycerophosphate dihexadecanoyl + 0.005 Diglucosyl-1,2 dipalmitoylglycerol + 0.005 Monoglucosyl-1,2 dipalmitoylglycerol + 0.005 Phosphatidylglycerophosphate ditetradecanoyl + 0.005 Phosphatidylglycerol dioctadecanoyl + 0.005 Diglucosyl-1,2 dimyristoylglycerol + 0.005 Monoglucosyl-1,2 dimyristoylglycerol -> Lipid  (cytosol)

52. Hydrogen-sulfide:ferredoxin oxidoreductase (rxn11987_c), EC 1.8.7.1
   3 H2O + Selenide + 6 Oxidizedferredoxin <-> 7 H+ + Selenite + 6 Reducedferredoxin  (cytosol)

53. Hydrogen selenide:NADP+ oxidoreductase (rxn06418_c), EC 1.8.1.2
   3 H2O + 3 NADPH + Selenide <-> 3 NADP + 10 H+ + Selenite  (cytosol)

54. myristoyl-glycerol-3-phosphate O-acyltransferase (rxn10203_c), EC 2.3.1.15
   Myristoyl-CoA + Glycerol-3-phosphate <-> 1-tetradecanoyl-sn-glycerol 3-phosphate + CoA  (cytosol)

55. CTP:Sedoheptulose 7-phosphate 1-phosphotransferase (rxn01346_c), EC 2.7.1.11
   CTP + Sedoheptulose7-phosphate <-> H+ + CDP + Sedoheptulose 1,7-bisphosphate  (cytosol)

56. UTP:Sedoheptulose 7-phosphate 1-phosphotransferase (rxn01347_c), EC 2.7.1.11
   UTP + Sedoheptulose7-phosphate <-> UDP + H+ + Sedoheptulose 1,7-bisphosphate  (cytosol)

57. Fructoselysine Kinase (rxn08532_c)
   fructoselysine + ATP <-> ADP + fructoselysine Phosphate  (cytosol)

58. Fructoselysine phosphate deglycase (rxn08530_c)
   fructoselysine Phosphate + H2O <-> L-Lysine + H+ + D-glucose-6-phosphate  (cytosol)

59. 5',5'''-P-1,P-4-tetraphosphate phosphorylase (rxn12854_c)
   ADP + GTP + H+ <-> H2O + Phosphate + AppppA  (cytosol)

60. Phosphatidylglycerol synthase (n-C16:0) (rxn09111_c), EC 2.7.8.5
   Glycerol-3-phosphate + CDP-1,2-dihexadecanoylglycerol <-> CMP + Phosphatidylglycerophosphate dihexadecanoyl  (cytosol)

61. RNA transcription (rna_rxn)
   0.5 CTP + 0.5 UTP + 2 ATP + 0.5 GTP + H2O -> RNA transcription + 2 ADP + 2 Phosphate + PPi  (cytosol)

62. Glycerol-3-Phosphate: Acyl-Coa Acyltransferase (16:0) (rxn10202_c), EC 2.3.1.15
   H+ + Glycerol-3-phosphate + Palmitoyl-CoA <-> 1-hexadecanoyl-sn-glycerol 3-phosphate + CoA  (cytosol)

63. QUINOLINATE-SYNTHE-MULTI-RXN (rxn33657_c)
   O2 + L-Aspartate + Glycerone-phosphate -> 2 H2O + Phosphate + H2O2 + H+ + Quinolinate  (cytosol)

64. Nicotinate Nucleotide Pyrophosphate Phosphoribosyltransferase Carboxylating (rxn31437_c)
   3 Quinolinate + H+ + 5 PRPP -> 6 PPi + 13 CO + 3 Nicotinate ribonucleotide  (cytosol)

65. Peptidoglycan synthesis (peptidoglycan_rxn)
   Undecaprenyl-diphospho-N-acetylmuramoyl-(N-acetylglucosamine)-L-alanyl-gamma-D-glutamyl-L-lysyl-D-alanyl-D-alanine + Undecaprenyl-diphospho-N-acetylmuramoyl--N-acetylglucosamine-L-ala-D-glu-meso-2-6-diaminopimeloyl-D-ala-D-ala + 4 ATP + H2O -> generic peptidoglycan (mass) + Bactoprenyl diphosphate + 0.5 D-Alanine + 4 ADP + 4 Phosphate  (cytosol)

66. Gram positive cell wall biosynthesis (GmPos_cellwall)
   0.05 Teichoic acid + 1.5 generic peptidoglycan (mass) -> Cell Wall polymer  (cytosol)

67. aminopeptidase (pro-gly) (rxn08133_c), EC 3.4.11.2
   L-Prolinylglycine + H2O -> Glycine + 2 H+ + L-Proline  (cytosol)

68. Threonine dehydrogenase (rxn13847_c)
   Acetyl-CoA + Glycine + H2 -> CoA + L-Threonine  (cytosol)

69. myristoyl-UDP-glucosyltransferase (monoglucosyl) (rxn10281_c)
   UDP-glucose + 1,2-Diacyl-sn-glycerol ditetradecanoyl <-> UDP + Monoglucosyl-1,2 dimyristoylglycerol  (cytosol)

70. myristoyl-UDP-glucosyltransferase (diglucosyl) (rxn10272_c)
   Monoglucosyl-1,2 dimyristoylglycerol + UDP-glucose <-> Diglucosyl-1,2 dimyristoylglycerol + UDP  (cytosol)

71. Protoporphyrinogen oxidase (rxn32239_c), EC 1.3.3.4
   3 O2 + 6 H+ + ProtoporphyrinogenIX <-> 6 H2O + Protoporphyrin  (cytosol)

72. protoporphyrinogen oxidase anaerobic (rxn13893_c)
   ProtoporphyrinogenIX <-> 6 H+ + Protoporphyrin  (cytosol)

73. palmitoyl-UDP-glucosyltransferase (monoglucosyl) (rxn10280_c)
   UDP-glucose + 1,2-Diacyl-sn-glycerol dihexadecanoyl <-> UDP + Monoglucosyl-1,2 dipalmitoylglycerol  (cytosol)

74. palmitoyl-UDP-glucosyltransferase (diglucosyl) (rxn10271_c)
   UDP-glucose + Monoglucosyl-1,2 dipalmitoylglycerol <-> UDP + Diglucosyl-1,2 dipalmitoylglycerol  (cytosol)

75. rxn41598_c, EC 1.18.6.2
   40 H2O + 40 ATP + N2 + 12 Reduced-ferredoxins <-> 40 ADP + 40 Phosphate + 2 NH3 + 26 H+ + 3 H2 + 12 Oxidized-ferredoxins  (cytosol)

76. acyl carrier protein synthase, mitochondrial (rxn09532_c)
   H2O + CoA -> Adenosine 3-5-bisphosphate + 2 H+ + Phosphopantetheine  (cytosol)

77. 3'(2'),5'-BISPHOSPHATE-NUCLEOTIDASE-RXN (rxn32810_c), EC 3.1.3.7
   Adenosine 3-5-bisphosphate + H2O -> Phosphate + AMP  (cytosol)
   Genes: dal:Dalk_2742 or kst:KSMBR1_2007 or gva:HMPREF0424_0442

78. Decaprenyl diphosphate synthase (rxn39069_c)
   7 Isopentenyldiphosphate + Farnesyldiphosphate <-> 7 PPi + 7 H+ + (E,E,E,E,E,E,E,Z,Z) Decaprenyl diphosphate  (cytosol)

79. Myristicoyl-CoA desaturase (n-C14:0CoA -> n-C14:1CoA) (rxn09460_c)
   NADPH + O2 + 2 H+ + Myristoyl-CoA <-> 2 H2O + NADP + Tetradecenoyl-CoA  (cytosol)

80. Fatty acid oxidation (double bond on odd num. carbon), peroxisomal (rxn09471_c)
   6 H2O + 6 NAD + 5 O2 + 6 CoA + Tetradecenoyl-CoA <-> 6 NADH + 7 Acetyl-CoA + 5 H2O2 + 7 H+  (cytosol)

81. fatty acid oxidation (tetradecansoyl-CoA), peroxisomal (rxn09463_c)
   Lignoceroyl-CoA + 3 H2O + 3 NAD + 3 O2 + 3 CoA <-> strcoa + 3 NADH + 3 Acetyl-CoA + 3 H2O2 + 3 H+  (cytosol)

82. Cofactor Pool (cofactor_rxn)
   0.005 Mn2+ + 0.005 Ca2+ + 0.005 Fe2+ + 0.005 BIOT + 0.005 PAN + 0.005 Pyridoxol + 0.005 Folate + 0.005 Nicotinamide + 0.005 ABEE + 0.005 Riboflavin + 0.005 Thiamin + 0.005 Co2+ + 0.005 Mg + 0.005 Na+ + 0.005 K+ + 0.005 Cl- + 0.005 Acetyl-CoA + 0.0005 CoA + 0.0005 FAD + 0.005 NAD + 0.005 NADH + 0.005 NADP + 0.005 NADPH + 0.005 ATP + 0.005 ADP + 0.5 Phosphate + 0.005 PPi + 0.005 GTP + 0.005 GDP -> Cofactor Pool  (cytosol)

83. stearoyl-1-acylglycerol-3-phosphate O-acyltransferase (rxn10213_c), EC 2.3.1.51
   H+ + strcoa + 1-octadecanoyl-sn-glycerol 3-phosphate <-> CoA + 1,2-dioctadecanoyl-sn-glycerol 3-phosphate  (cytosol)

84. cardiolipin hydrolase (periplasm, n-C18:0) (rxn08224_c)
   cardiolipin tetraoctadecanoyl + H2O <-> 1,2-dioctadecanoyl-sn-glycerol 3-phosphate + Phosphatidylglycerol dioctadecanoyl  (cytosol)

85. cardiolipin synthase (periplasmic, n-C18:0) (rxn08231_c)
   2 Phosphatidylglycerol dioctadecanoyl <-> Glycerol + cardiolipin tetraoctadecanoyl  (cytosol)

86. Teichoic acid biosynthesis (teichoicacid_rxn)
   N-Acetyl-beta-D-mannosaminyl-1,4-N-acetyl-D- glucosaminyldiphosphoundecaprenol + CDPglycerol -> CMP + Teichoic acid  (cytosol)

87. Biotin synthase (rxn12868_c)
   H2O + ATP + 2 NAD + H2S + Dethiobiotin -> 2 NADH + PPi + AMP + 3 H+ + BIOT  (cytosol)

88. Pyridoxal 5'-Phosphate Synthase (Glutamine Hydrolyzing) (rxn23024_c), EC 4.3.3.6
   NH3 + ribose-5-phosphate + Glyceraldehyde3-phosphate -> 4 H2O + Phosphate + Pyridoxal phosphate + H+  (cytosol)

89. fatty-acid--CoA ligase (n-C24:0), peroxisomal (rxn09446_c)
   ATP + CoA + tetracosanoate -> Lignoceroyl-CoA + PPi + AMP + H+  (cytosol)

90. Cyanoglycoside glucohydrolase (rxn32425_c), EC 3.2.1.21
   Cyanoglycoside + H2O <-> Cyanohydrin + D-Glucose  (cytosol)
   Genes: noa:BKM31_32915 or now:GBF35_11770

91. B-Galactosidase (rxn29965_c), EC 3.2.1.108, 3.2.1.23
   Galactose + D-Glucose -> LACT + H2O  (cytosol)
   Genes: nao:Y958_30200 or bbf:BBB_0459

92. UDPglucose:(S)-4-hydroxymandelonitrile beta-D-glucosyltransferase (rxn32733_c), EC 2.4.1.178, 2.4.1.63, 2.4.1.85
   UDP-glucose + Cyanohydrin <-> UDP + Cyanoglycoside  (cytosol)

Genes: gva:HMPREF0424_1199, gva:HMPREF0424_0609, gva:HMPREF0424_1294, lfb:C1X05_08485, azt:TSH58p_03810, gak:X907_0578, abq:ABAZ39_06030, rpe:RPE_1761, pmob:HG718_01310, mbu:Mbur_1899, bmx:BMS_2753, wsu:WS0344, cpaf:C6V80_04745, gba:J421_2715, pcay:FRD00_28285, gva:HMPREF0424_0913, geq:CG018_04705, lacy:A4V08_23345, gva:HMPREF0424_1179, noa:BKM31_32915, now:GBF35_11770, gvg:HMPREF0421_21031, gva:HMPREF0424_0640, pfla:Pflav_073950, nao:Y958_30200, bbf:BBB_0459, dal:Dalk_2742, kst:KSMBR1_2007, gva:HMPREF0424_0442, gva:HMPREF0424_0462, gva:HMPREF0424_1043, chu:CHU_2535, aur:HMPREF9243_1865, cth:Cthe_0605, lagl:BEN83_03485, mro:MROS_1678, gva:HMPREF0424_1119, gva:HMPREF0424_0185, vei:Veis_0353, lagg:B0E33_10030, gva:HMPREF0424_0615, gva:HMPREF0424_1343